Organism: Brassica napus
Source: MapMan bin assignment (PLAZA 5.0)

Acetyl-CoA C-acyltransferase (8):
A02p37340, A06p39300, A09p04350, A09p23190, C02p56400, C07p38960, C09p04660, C09p29930

3-hydroxy-3-methylglutaryl-CoA synthase (4):
C02p41420, A09p27290, C09p34610, A02p25970

3-hydroxy-3-methylglutaryl-CoA reductase (6):
A02p20730, A07p03710, A07p42150, C02p32970, C06p50720, C07p05920

Kinase (4):
A02p38630 A09p05280 C02p58120 C09p05760

Phosphomevalonate kinase (1):
A08p09410

Diphosphate decarboxylase (4):
A04p05510, A09p47250, C04p38200, C08p29490

Isopentenyl diphosphate isomerase (9):
A05p44340 BNapus_Darmor_BZH_scaffold_99p00290 A03p33110 BNapus_Darmor_BZH_scaffold_122p00260 C03p40290 C09p75900 C03p08990 A03p07770 BNapus_Darmor_BZH_scaffold_122p00270

MapMan bin: Secondary metabolism > terpenoids > mevalonate pathway
Identifier: 9.1.1
Parent bin: Secondary metabolism > terpenoids
Child terms with annotated genes: Secondary metabolism > terpenoids > mevalonate pathway > acetyl-CoA C-acyltransferase (8); Secondary metabolism > terpenoids > mevalonate pathway > 3-hydroxy-3-methylglutaryl-CoA synthase (4); Secondary metabolism > terpenoids > mevalonate pathway > 3-hydroxy-3-methylglutaryl-CoA reductase (6); Secondary metabolism > terpenoids > mevalonate pathway > mevalonate kinase (4); Secondary metabolism > terpenoids > mevalonate pathway > phosphomevalonate kinase (1); Secondary metabolism > terpenoids > mevalonate pathway > mevalonate diphosphate decarboxylase (4); Secondary metabolism > terpenoids > mevalonate pathway > isopentenyl diphosphate isomerase (9)
